Pentose phosphate pathway in Indioceanicola profundi SCSIO 08040

Genome GCF_003568845.1 (Alphaproteobacteria); 6 of 8 orthologous groups present.

- Zwf, Glucose-6-phosphate dehydrogenase (COG0364; EC 1.1.1.49): DOL89_RS04695 (WP_119678095.1, 490 aa)
  D-glucose 6-phosphate + NADP(+) = 6-phospho-D-glucono-1,5-lactone + NADPH + H(+)
- Pgl, 6-phosphogluconolactonase (COG0363; EC 3.1.1.31): DOL89_RS04700 (WP_119678096.1, 235 aa)
  6-phospho-D-glucono-1,5-lactone + H2O = 6-phospho-D-gluconate + H(+)
- Rpe, Ribulose-5-phosphate 3-epimerase (COG0036; EC 5.1.3.1): DOL89_RS12955 (WP_119679531.1, 241 aa), DOL89_RS16200 (WP_119680086.1, 227 aa)
  D-ribulose 5-phosphate = D-xylulose 5-phosphate
- RpiB, Ribose 5-phosphate isomerase B (COG0698; EC 5.3.1.6): DOL89_RS07595 (WP_119678592.1, 148 aa)
  aldehydo-D-ribose 5-phosphate = D-ribulose 5-phosphate
- TktA, Transketolase (COG0021; EC 2.2.1.1): DOL89_RS01625 (WP_119677581.1, 667 aa), DOL89_RS12935 (WP_225889975.1, 662 aa)
  D-sedoheptulose 7-phosphate + D-glyceraldehyde 3-phosphate = aldehydo-D-ribose 5-phosphate + D-xylulose 5-phosphate
- TalB, Transaldolase (COG0176; EC 2.2.1.2): DOL89_RS16180 (WP_119680082.1, 227 aa)
  D-sedoheptulose 7-phosphate + D-glyceraldehyde 3-phosphate = D-erythrose 4-phosphate + beta-D-fructose 6-phosphate
Not found in this genome: Gnd (COG0362), RpiA (COG0120)
